5-phospho-alpha-D-ribose 1-diphosphate biosynthesis in Massilia yuzhufengensis

Class: Metabolic intermediate biosynthesis. Proteins placed by automatic annotation (unreviewed entries).

Sub-pathway: 5-phospho-alpha-D-ribose 1-diphosphate from D-ribose 5-phosphate (route I)
Step 1 of 1: ribose-phosphate diphosphokinase (EC 2.7.6.1). Genes: prs (SAMN05216204_14331, A0A1I1W411)
  D-ribose 5-phosphate + ATP = 5-phospho-alpha-D-ribose 1-diphosphate + AMP + H(+) [RHEA:15609]

Not placed at a step:
Member: phosphopentomutase (EC 5.4.2.7). Genes: deoB (SAMN05216204_10342, A0A1I1FMA0)
  2-deoxy-alpha-D-ribose 1-phosphate = 2-deoxy-D-ribose 5-phosphate [RHEA:27658]
  alpha-D-ribose 1-phosphate = D-ribose 5-phosphate [RHEA:18793]
